Organism: Lactuca sativa
Source: MapMan bin assignment (PLAZA 5.0)

Genes assigned to this bin (3):
- Lsat_1_v5_gn_1_53961
- Lsat_1_v5_gn_6_63800
- Lsat_1_v5_gn_6_106600

MapMan bin: Cell wall organisation > hemicellulose > xylan > biosynthesis > xylosyltransferase activities > xylosyltransferase (IRX9)
Identifier: 21.2.2.1.3.1
Parent bin: Cell wall organisation > hemicellulose > xylan > biosynthesis > xylosyltransferase activities
